Organism: Aneurinibacillus danicus. Proteins placed by automatic annotation (unreviewed entries).

Other members. Genes: ADA01nite_06430 (A0A511V631)

Pathway: acetoin degradation (ketone degradation) in Aneurinibacillus danicus.
